PanModelwithfullOG (Yeast-Species-GEMs, pan): Oxidative phosphorylation (part 15 of 21)
Organism: Saccharomyces cerevisiae S288C
15 reactions and 165 genes.

(continued) COX8 and COX7) or (yHMPu5000034635_Nadsonia_fulvescens@Seq_6316 and yHMPu5000034947_Ambrosiozyma_philentoma@Seq_6097 and COX3 and COX9 and yHAB134_Kazachstania_turicensis@Seq_5330 and COX4 and COX13 and yHMPu5000034614_Saturnispora_silvae@Seq_1649 and COX5A and RIC1 and COX8 and COX7) or (yHMPu5000034635_Nadsonia_fulvescens@Seq_6316 and yHMPu5000034947_Ambrosiozyma_philentoma@Seq_6097 and COX3 and COX9 and yHAB134_Kazachstania_turicensis@Seq_5330 and COX4 and COX13 and yHMPu5000034631_Martiniozyma_abiesophila@Seq_6996 and COX5A and RIC1 and COX8 and COX7) or (yHMPu5000034635_Nadsonia_fulvescens@Seq_6316 and yHMPu5000035268_Wickerhamomyces_hampshirensis@Seq_433 and COX3 and COX9 and CYC7 and COX4 and COX13 and COX6 and COX5A and RIC1 and COX8 and COX7) or (yHMPu5000034635_Nadsonia_fulvescens@Seq_6316 and yHMPu5000035268_Wickerhamomyces_hampshirensis@Seq_433 and COX3 and COX9 and CYC7 and COX4 and COX13 and yHMPu5000034614_Saturnispora_silvae@Seq_1649 and COX5A and RIC1 and COX8 and COX7) or (yHMPu5000034635_Nadsonia_fulvescens@Seq_6316 and yHMPu5000035268_Wickerhamomyces_hampshirensis@Seq_433 and COX3 and COX9 and CYC7 and COX4 and COX13 and yHMPu5000034631_Martiniozyma_abiesophila@Seq_6996 and COX5A and RIC1 and COX8 and COX7) or (yHMPu5000034635_Nadsonia_fulvescens@Seq_6316 and yHMPu5000035268_Wickerhamomyces_hampshirensis@Seq_433 and COX3 and COX9 and COX23 and COX20 and COX18 and YCR087C-A and COX11 and COX19) or (yHMPu5000034635_Nadsonia_fulvescens@Seq_6316 and yHMPu5000035268_Wickerhamomyces_hampshirensis@Seq_433 and COX3 and COX9 and COX23 and COX20 and COX18 and YCR087C-A and yHMPu5000034631_Martiniozyma_abiesophila@Seq_9324 and COX19) or (yHMPu5000034635_Nadsonia_fulvescens@Seq_6316 and yHMPu5000035268_Wickerhamomyces_hampshirensis@Seq_433 and COX3 and COX9 and yHAB134_Kazachstania_turicensis@Seq_5330 and COX4 and COX13 and COX6 and COX5A and RIC1 and COX8 and COX7) or (yHMPu5000034635_Nadsonia_fulvescens@Seq_6316 and yHMPu5000035268_Wickerhamomyces_hampshirensis@Seq_433 and COX3 and COX9 and yHAB134_Kazachstania_turicensis@Seq_5330 and COX4 and COX13 and yHMPu5000034614_Saturnispora_silvae@Seq_1649 and COX5A and RIC1 and COX8 and COX7) or (yHMPu5000034635_Nadsonia_fulvescens@Seq_6316 and yHMPu5000035268_Wickerhamomyces_hampshirensis@Seq_433 and COX3 and COX9 and yHAB134_Kazachstania_turicensis@Seq_5330 and COX4 and COX13 and yHMPu5000034631_Martiniozyma_abiesophila@Seq_6996 and COX5A and RIC1 and COX8 and COX7) or (yHMPu5000034635_Nadsonia_fulvescens@Seq_6316 and yHMPu5000041678_Debaryomyces_prosopidis@Seq_2261 and COX3 and COX9 and CYC7 and COX4 and COX13 and COX6 and COX5A and RIC1 and COX8 and COX7) or (yHMPu5000034635_Nadsonia_fulvescens@Seq_6316 and yHMPu5000041678_Debaryomyces_prosopidis@Seq_2261 and COX3 and COX9 and CYC7 and COX4 and COX13 and yHMPu5000034614_Saturnispora_silvae@Seq_1649 and COX5A and RIC1 and COX8 and COX7) or (yHMPu5000034635_Nadsonia_fulvescens@Seq_6316 and yHMPu5000041678_Debaryomyces_prosopidis@Seq_2261 and COX3 and COX9 and CYC7 and COX4 and COX13 and yHMPu5000034631_Martiniozyma_abiesophila@Seq_6996 and COX5A and RIC1 and COX8 and COX7) or (yHMPu5000034635_Nadsonia_fulvescens@Seq_6316 and yHMPu5000041678_Debaryomyces_prosopidis@Seq_2261 and COX3 and COX9 and COX23 and COX20 and COX18 and YCR087C-A and COX11 and COX19) or (yHMPu5000034635_Nadsonia_fulvescens@Seq_6316 and yHMPu5000041678_Debaryomyces_prosopidis@Seq_2261 and COX3 and COX9 and COX23 and COX20 and COX18 and YCR087C-A and yHMPu5000034631_Martiniozyma_abiesophila@Seq_9324 and COX19) or (yHMPu5000034635_Nadsonia_fulvescens@Seq_6316 and yHMPu5000041678_Debaryomyces_prosopidis@Seq_2261 and COX3 and COX9 and yHAB134_Kazachstania_turicensis@Seq_5330 and COX4 and COX13 and COX6 and COX5A and RIC1 and COX8 and COX7) or (yHMPu5000034635_Nadsonia_fulvescens@Seq_6316 and yHMPu5000041678_Debaryomyces_prosopidis@Seq_2261 and COX3 and COX9 and yHAB134_Kazachstania_turicensis@Seq_5330 and COX4 and COX13 and yHMPu5000034614_Saturnispora_silvae@Seq_1649 and COX5A and RIC1 and COX8 and COX7) or (yHMPu5000034635_Nadsonia_fulvescens@Seq_6316 and yHMPu5000041678_Debaryomyces_prosopidis@Seq_2261 and COX3 and COX9 and yHAB134_Kazachstania_turicensis@Seq_5330 and COX4 and COX13 and yHMPu5000034631_Martiniozyma_abiesophila@Seq_6996 and COX5A and RIC1 and COX8 and COX7) or (yHMPu5000034635_Nadsonia_fulvescens@Seq_896 and COX2 and COX3 and COX9 and CYC7 and COX4 and COX13 and COX6 and COX5A and RIC1 and COX8 and COX7) or (yHMPu5000034635_Nadsonia_fulvescens@Seq_896 and COX2 and COX3 and COX9 and CYC7 and COX4 and COX13 and yHMPu5000034614_Saturnispora_silvae@Seq_1649 and COX5A and RIC1 and COX8 and COX7) or (yHMPu5000034635_Nadsonia_fulvescens@Seq_896 and COX2 and COX3 and COX9 and CYC7 and COX4 and COX13 and yHMPu5000034631_Martiniozyma_abiesophila@Seq_6996 and COX5A and RIC1 and COX8 and COX7) or (yHMPu5000034635_Nadsonia_fulvescens@Seq_896 and COX2 and COX3 and COX9 and COX23 and COX20 and COX18 and YCR087C-A and COX11 and COX19) or (yHMPu5000034635_Nadsonia_fulvescens@Seq_896 and COX2 and COX3 and COX9 and COX23 and COX20 and COX18 and YCR087C-A and yHMPu5000034631_Martiniozyma_abiesophila@Seq_9324 and COX19) or (yHMPu5000034635_Nadsonia_fulvescens@Seq_896 and COX2 and COX3 and COX9 and yHAB134_Kazachstania_turicensis@Seq_5330 and COX4 and COX13 and COX6 and COX5A and RIC1 and COX8 and COX7) or (yHMPu5000034635_Nadsonia_fulvescens@Seq_896 and COX2 and COX3 and COX9 and yHAB134_Kazachstania_turicensis@Seq_5330 and COX4 and COX13 and yHMPu5000034614_Saturnispora_silvae@Seq_1649 and COX5A and RIC1 and COX8 and COX7) or (yHMPu5000034635_Nadsonia_fulvescens@Seq_896 and COX2 and COX3 and COX9 and yHAB134_Kazachstania_turicensis@Seq_5330 and COX4 and COX13 and yHMPu5000034631_Martiniozyma_abiesophila@Seq_6996 and COX5A and RIC1 and COX8 and COX7) or (yHMPu5000034635_Nadsonia_fulvescens@Seq_896 and Spathaspora_girioi@Seq_4891 and COX3 and COX9 and CYC7 and COX4 and COX13 and COX6 and COX5A and RIC1 and COX8 and COX7) or (yHMPu5000034635_Nadsonia_fulvescens@Seq_896 and Spathaspora_girioi@Seq_4891 and COX3 and COX9 and CYC7 and COX4 and COX13 and yHMPu5000034614_Saturnispora_silvae@Seq_1649 and COX5A and RIC1 and COX8 and COX7) or (yHMPu5000034635_Nadsonia_fulvescens@Seq_896 and Spathaspora_girioi@Seq_4891 and COX3 and COX9 and CYC7 and COX4 and COX13 and yHMPu5000034631_Martiniozyma_abiesophila@Seq_6996 and COX5A and RIC1 and COX8 and COX7) or (yHMPu5000034635_Nadsonia_fulvescens@Seq_896 and Spathaspora_girioi@Seq_4891 and COX3 and COX9 and COX23 and COX20 and COX18 and YCR087C-A and COX11 and COX19) or (yHMPu5000034635_Nadsonia_fulvescens@Seq_896 and Spathaspora_girioi@Seq_4891 and COX3 and COX9 and COX23 and COX20 and COX18 and YCR087C-A and yHMPu5000034631_Martiniozyma_abiesophila@Seq_9324 and COX19) or (yHMPu5000034635_Nadsonia_fulvescens@Seq_896 and Spathaspora_girioi@Seq_4891 and COX3 and COX9 and yHAB134_Kazachstania_turicensis@Seq_5330 and COX4 and COX13 and COX6 and COX5A and RIC1 and COX8 and COX7) or (yHMPu5000034635_Nadsonia_fulvescens@Seq_896 and Spathaspora_girioi@Seq_4891 and COX3 and COX9 and yHAB134_Kazachstania_turicensis@Seq_5330 and COX4 and COX13 and yHMPu5000034614_Saturnispora_silvae@Seq_1649 and COX5A and RIC1 and COX8 and COX7) or (yHMPu5000034635_Nadsonia_fulvescens@Seq_896 and Spathaspora_girioi@Seq_4891 and COX3 and COX9 and yHAB134_Kazachstania_turicensis@Seq_5330 and COX4 and COX13 and yHMPu5000034631_Martiniozyma_abiesophila@Seq_6996 and COX5A and RIC1 and COX8 and COX7) or (yHMPu5000034635_Nadsonia_fulvescens@Seq_896 and Spathaspora_girioi@Seq_5060 and COX3 and COX9 and CYC7 and COX4 and COX13 and COX6 and COX5A and RIC1 and COX8 and COX7) or (yHMPu5000034635_Nadsonia_fulvescens@Seq_896 and Spathaspora_girioi@Seq_5060 and COX3 and COX9 and CYC7 and COX4 and COX13 and yHMPu5000034614_Saturnispora_silvae@Seq_1649 and COX5A and RIC1 and COX8 and COX7) or (yHMPu5000034635_Nadsonia_fulvescens@Seq_896 and Spathaspora_girioi@Seq_5060 and COX3 and COX9 and CYC7 and COX4 and COX13 and yHMPu5000034631_Martiniozyma_abiesophila@Seq_6996 and COX5A and RIC1 and COX8 and COX7) or (yHMPu5000034635_Nadsonia_fulvescens@Seq_896 and Spathaspora_girioi@Seq_5060 and COX3 and COX9 and COX23 and COX20 and COX18 and YCR087C-A and COX11 and COX19) or (yHMPu5000034635_Nadsonia_fulvescens@Seq_896 and Spathaspora_girioi@Seq_5060 and COX3 and COX9 and COX23 and COX20 and COX18 and YCR087C-A and yHMPu5000034631_Martiniozyma_abiesophila@Seq_9324 and COX19) or (yHMPu5000034635_Nadsonia_fulvescens@Seq_896 and Spathaspora_girioi@Seq_5060 and COX3 and COX9 and yHAB134_Kazachstania_turicensis@Seq_5330 and COX4 and COX13 and COX6 and COX5A and RIC1 and COX8 and COX7) or (yHMPu5000034635_Nadsonia_fulvescens@Seq_896 and Spathaspora_girioi@Seq_5060 and COX3 and COX9 and yHAB134_Kazachstania_turicensis@Seq_5330 and COX4 and COX13 and yHMPu5000034614_Saturnispora_silvae@Seq_1649 and COX5A and RIC1 and COX8 and COX7) or (yHMPu5000034635_Nadsonia_fulvescens@Seq_896 and Spathaspora_girioi@Seq_5060 and COX3 and COX9 and yHAB134_Kazachstania_turicensis@Seq_5330 and COX4 and COX13 and yHMPu5000034631_Martiniozyma_abiesophila@Seq_6996 and COX5A and RIC1 and COX8 and COX7) or (yHMPu5000034635_Nadsonia_fulvescens@Seq_896 and yHMPu5000034635_Nadsonia_fulvescens@Seq_4348 and COX3 and COX9 and CYC7 and COX4 and COX13 and COX6 and COX5A and RIC1 and COX8 and COX7) or (yHMPu5000034635_Nadsonia_fulvescens@Seq_896 and yHMPu5000034635_Nadsonia_fulvescens@Seq_4348 and COX3 and COX9 and CYC7 and COX4 and COX13 and yHMPu5000034614_Saturnispora_silvae@Seq_1649 and COX5A and RIC1 and COX8 and COX7) or (yHMPu5000034635_Nadsonia_fulvescens@Seq_896 and yHMPu5000034635_Nadsonia_fulvescens@Seq_4348 and COX3 and COX9 and CYC7 and COX4 and COX13 and yHMPu5000034631_Martiniozyma_abiesophila@Seq_6996 and COX5A and RIC1 and COX8 and COX7) or (yHMPu5000034635_Nadsonia_fulvescens@Seq_896 and yHMPu5000034635_Nadsonia_fulvescens@Seq_4348 and COX3 and COX9 and COX23 and COX20 and COX18 and YCR087C-A and COX11 and COX19) or (yHMPu5000034635_Nadsonia_fulvescens@Seq_896 and yHMPu5000034635_Nadsonia_fulvescens@Seq_4348 and COX3 and COX9 and COX23 and COX20 and COX18 and YCR087C-A and yHMPu5000034631_Martiniozyma_abiesophila@Seq_9324 and COX19) or (yHMPu5000034635_Nadsonia_fulvescens@Seq_896 and yHMPu5000034635_Nadsonia_fulvescens@Seq_4348 and COX3 and COX9 and yHAB134_Kazachstania_turicensis@Seq_5330 and COX4 and COX13 and COX6 and COX5A and RIC1 and COX8 and COX7) or (yHMPu5000034635_Nadsonia_fulvescens@Seq_896 and yHMPu5000034635_Nadsonia_fulvescens@Seq_4348 and COX3 and COX9 and yHAB134_Kazachstania_turicensis@Seq_5330 and COX4 and COX13 and yHMPu5000034614_Saturnispora_silvae@Seq_1649 and COX5A and RIC1 and COX8 and COX7) or (yHMPu5000034635_Nadsonia_fulvescens@Seq_896 and yHMPu5000034635_Nadsonia_fulvescens@Seq_4348 and COX3 and COX9 and yHAB134_Kazachstania_turicensis@Seq_5330 and COX4 and COX13 and yHMPu5000034631_Martiniozyma_abiesophila@Seq_6996 and COX5A and RIC1 and COX8 and COX7) or (yHMPu5000034635_Nadsonia_fulvescens@Seq_896 and yHMPu5000034635_Nadsonia_fulvescens@Seq_5468 and COX3 and COX9 and CYC7 and COX4 and COX13 and COX6 and COX5A and RIC1 and COX8 and COX7) or (yHMPu5000034635_Nadsonia_fulvescens@Seq_896 and yHMPu5000034635_Nadsonia_fulvescens@Seq_5468 and COX3 and COX9 and CYC7 and COX4 and COX13 and yHMPu5000034614_Saturnispora_silvae@Seq_1649 and COX5A and RIC1 and COX8 and COX7) or (yHMPu5000034635_Nadsonia_fulvescens@Seq_896 and yHMPu5000034635_Nadsonia_fulvescens@Seq_5468 and COX3 and COX9 and CYC7 and COX4 and COX13 and yHMPu5000034631_Martiniozyma_abiesophila@Seq_6996 and COX5A and RIC1 and COX8 and COX7) or (yHMPu5000034635_Nadsonia_fulvescens@Seq_896 and yHMPu5000034635_Nadsonia_fulvescens@Seq_5468 and COX3 and COX9 and COX23 and COX20 and COX18 and YCR087C-A and COX11 and COX19) or (yHMPu5000034635_Nadsonia_fulvescens@Seq_896 and yHMPu5000034635_Nadsonia_fulvescens@Seq_5468 and COX3 and COX9 and COX23 and COX20 and COX18 and YCR087C-A and yHMPu5000034631_Martiniozyma_abiesophila@Seq_9324 and COX19) or (yHMPu5000034635_Nadsonia_fulvescens@Seq_896 and yHMPu5000034635_Nadsonia_fulvescens@Seq_5468 and COX3 and COX9 and yHAB134_Kazachstania_turicensis@Seq_5330 and COX4 and COX13 and COX6 and COX5A and RIC1 and COX8 and COX7) or (yHMPu5000034635_Nadsonia_fulvescens@Seq_896 and yHMPu5000034635_Nadsonia_fulvescens@Seq_5468 and COX3 and COX9 and yHAB134_Kazachstania_turicensis@Seq_5330 and COX4 and COX13 and yHMPu5000034614_Saturnispora_silvae@Seq_1649 and COX5A and RIC1 and COX8 and COX7) or (yHMPu5000034635_Nadsonia_fulvescens@Seq_896 and yHMPu5000034635_Nadsonia_fulvescens@Seq_5468 and COX3 and COX9 and yHAB134_Kazachstania_turicensis@Seq_5330 and COX4 and COX13 and yHMPu5000034631_Martiniozyma_abiesophila@Seq_6996 and COX5A and RIC1 and COX8 and COX7) or (yHMPu5000034635_Nadsonia_fulvescens@Seq_896 and yHMPu5000034635_Nadsonia_fulvescens@Seq_840 and COX3 and COX9 and CYC7 and COX4 and COX13 and COX6 and COX5A and RIC1 and COX8 and COX7) or (yHMPu5000034635_Nadsonia_fulvescens@Seq_896 and yHMPu5000034635_Nadsonia_fulvescens@Seq_840 and COX3 and COX9 and CYC7 and COX4 and COX13 and yHMPu5000034614_Saturnispora_silvae@Seq_1649 and COX5A and RIC1 and COX8 and COX7) or (yHMPu5000034635_Nadsonia_fulvescens@Seq_896 and yHMPu5000034635_Nadsonia_fulvescens@Seq_840 and COX3 and COX9 and CYC7 and COX4 and COX13 and yHMPu5000034631_Martiniozyma_abiesophila@Seq_6996 and COX5A and RIC1 and COX8 and COX7) or (yHMPu5000034635_Nadsonia_fulvescens@Seq_896 and yHMPu5000034635_Nadsonia_fulvescens@Seq_840 and COX3 and COX9 and COX23 and COX20 and COX18 and YCR087C-A and COX11 and COX19) or (yHMPu5000034635_Nadsonia_fulvescens@Seq_896 and yHMPu5000034635_Nadsonia_fulvescens@Seq_840 and COX3 and COX9 and COX23 and COX20 and COX18 and YCR087C-A and yHMPu5000034631_Martiniozyma_abiesophila@Seq_9324 and COX19) or (yHMPu5000034635_Nadsonia_fulvescens@Seq_896 and yHMPu5000034635_Nadsonia_fulvescens@Seq_840 and COX3 and COX9 and yHAB134_Kazachstania_turicensis@Seq_5330 and COX4 and COX13 and COX6 and COX5A and RIC1 and COX8 and COX7) or (yHMPu5000034635_Nadsonia_fulvescens@Seq_896 and yHMPu5000034635_Nadsonia_fulvescens@Seq_840 and COX3 and COX9 and yHAB134_Kazachstania_turicensis@Seq_5330 and COX4 and COX13 and yHMPu5000034614_Saturnispora_silvae@Seq_1649 and COX5A and RIC1 and COX8 and COX7) or (yHMPu5000034635_Nadsonia_fulvescens@Seq_896 and yHMPu5000034635_Nadsonia_fulvescens@Seq_840 and COX3 and COX9 and yHAB134_Kazachstania_turicensis@Seq_5330 and COX4 and COX13 and yHMPu5000034631_Martiniozyma_abiesophila@Seq_6996 and COX5A and RIC1 and COX8 and COX7) or (yHMPu5000034635_Nadsonia_fulvescens@Seq_896 and yHMPu5000034946_Ambrosiozyma_oregonensis@Seq_515 and COX3 and COX9 and CYC7 and COX4 and COX13 and COX6 and COX5A and RIC1 and COX8 and COX7) or (yHMPu5000034635_Nadsonia_fulvescens@Seq_896 and yHMPu5000034946_Ambrosiozyma_oregonensis@Seq_515 and COX3 and COX9 and CYC7 and COX4 and COX13 and yHMPu5000034614_Saturnispora_silvae@Seq_1649 and COX5A and RIC1 and COX8 and COX7) or (yHMPu5000034635_Nadsonia_fulvescens@Seq_896 and yHMPu5000034946_Ambrosiozyma_oregonensis@Seq_515 and COX3 and COX9 and CYC7 and COX4 and COX13 and yHMPu5000034631_Martiniozyma_abiesophila@Seq_6996 and COX5A and RIC1 and COX8 and COX7) or (yHMPu5000034635_Nadsonia_fulvescens@Seq_896 and yHMPu5000034946_Ambrosiozyma_oregonensis@Seq_515 and COX3 and COX9 and COX23 and COX20 and COX18 and YCR087C-A and COX11 and COX19) or (yHMPu5000034635_Nadsonia_fulvescens@Seq_896 and yHMPu5000034946_Ambrosiozyma_oregonensis@Seq_515 and COX3 and COX9 and COX23 and COX20 and COX18 and YCR087C-A and yHMPu5000034631_Martiniozyma_abiesophila@Seq_9324 and COX19) or (yHMPu5000034635_Nadsonia_fulvescens@Seq_896 and yHMPu5000034946_Ambrosiozyma_oregonensis@Seq_515 and COX3 and COX9 and yHAB134_Kazachstania_turicensis@Seq_5330 and COX4 and COX13 and COX6 and COX5A and RIC1 and COX8 and COX7) or (yHMPu5000034635_Nadsonia_fulvescens@Seq_896 and yHMPu5000034946_Ambrosiozyma_oregonensis@Seq_515 and COX3 and COX9 and yHAB134_Kazachstania_turicensis@Seq_5330 and COX4 and COX13 and yHMPu5000034614_Saturnispora_silvae@Seq_1649 and COX5A and RIC1 and COX8 and COX7) or (yHMPu5000034635_Nadsonia_fulvescens@Seq_896 and yHMPu5000034946_Ambrosiozyma_oregonensis@Seq_515 and COX3 and COX9 and yHAB134_Kazachstania_turicensis@Seq_5330 and COX4 and COX13 and yHMPu5000034631_Martiniozyma_abiesophila@Seq_6996 and COX5A and RIC1 and COX8 and COX7) or (yHMPu5000034635_Nadsonia_fulvescens@Seq_896 and yHMPu5000034947_Ambrosiozyma_philentoma@Seq_6097 and COX3 and COX9 and CYC7 and COX4 and COX13 and COX6 and COX5A and RIC1 and COX8 and COX7) or (yHMPu5000034635_Nadsonia_fulvescens@Seq_896 and yHMPu5000034947_Ambrosiozyma_philentoma@Seq_6097 and COX3 and COX9 and CYC7 and COX4 and COX13 and yHMPu5000034614_Saturnispora_silvae@Seq_1649 and COX5A and RIC1 and COX8 and COX7) or (yHMPu5000034635_Nadsonia_fulvescens@Seq_896 and yHMPu5000034947_Ambrosiozyma_philentoma@Seq_6097 and COX3 and COX9 and CYC7 and COX4 and COX13 and yHMPu5000034631_Martiniozyma_abiesophila@Seq_6996 and COX5A and RIC1 and COX8 and COX7) or (yHMPu5000034635_Nadsonia_fulvescens@Seq_896 and yHMPu5000034947_Ambrosiozyma_philentoma@Seq_6097 and COX3 and COX9 and COX23 and COX20 and COX18 and YCR087C-A and COX11 and COX19) or (yHMPu5000034635_Nadsonia_fulvescens@Seq_896 and yHMPu5000034947_Ambrosiozyma_philentoma@Seq_6097 and COX3 and COX9 and COX23 and COX20 and COX18 and YCR087C-A and yHMPu5000034631_Martiniozyma_abiesophila@Seq_9324 and COX19) or (yHMPu5000034635_Nadsonia_fulvescens@Seq_896 and yHMPu5000034947_Ambrosiozyma_philentoma@Seq_6097 and COX3 and COX9 and yHAB134_Kazachstania_turicensis@Seq_5330 and COX4 and COX13 and COX6 and COX5A and RIC1 and COX8 and COX7) or (yHMPu5000034635_Nadsonia_fulvescens@Seq_896 and yHMPu5000034947_Ambrosiozyma_philentoma@Seq_6097 and COX3 and COX9 and yHAB134_Kazachstania_turicensis@Seq_5330 and COX4 and COX13 and yHMPu5000034614_Saturnispora_silvae@Seq_1649 and COX5A and RIC1 and COX8 and COX7) or (yHMPu5000034635_Nadsonia_fulvescens@Seq_896 and yHMPu5000034947_Ambrosiozyma_philentoma@Seq_6097 and COX3 and COX9 and yHAB134_Kazachstania_turicensis@Seq_5330 and COX4 and COX13 and yHMPu5000034631_Martiniozyma_abiesophila@Seq_6996 and COX5A and RIC1 and COX8 and COX7) or (yHMPu5000034635_Nadsonia_fulvescens@Seq_896 and yHMPu5000035268_Wickerhamomyces_hampshirensis@Seq_433 and COX3 and COX9 and CYC7 and COX4 and COX13 and COX6 and COX5A and RIC1 and COX8 and COX7) or (yHMPu5000034635_Nadsonia_fulvescens@Seq_896 and yHMPu5000035268_Wickerhamomyces_hampshirensis@Seq_433 and COX3 and COX9 and CYC7 and COX4 and COX13 and yHMPu5000034614_Saturnispora_silvae@Seq_1649 and COX5A and RIC1 and COX8 and COX7) or (yHMPu5000034635_Nadsonia_fulvescens@Seq_896 and yHMPu5000035268_Wickerhamomyces_hampshirensis@Seq_433 and COX3 and COX9 and CYC7 and COX4 and COX13 and yHMPu5000034631_Martiniozyma_abiesophila@Seq_6996 and COX5A and RIC1 and COX8 and COX7) or (yHMPu5000034635_Nadsonia_fulvescens@Seq_896 and yHMPu5000035268_Wickerhamomyces_hampshirensis@Seq_433 and COX3 and COX9 and COX23 and COX20 and COX18 and YCR087C-A and COX11 and COX19) or (yHMPu5000034635_Nadsonia_fulvescens@Seq_896 and yHMPu5000035268_Wickerhamomyces_hampshirensis@Seq_433 and COX3 and COX9 and COX23 and COX20 and COX18 and YCR087C-A and yHMPu5000034631_Martiniozyma_abiesophila@Seq_9324 and COX19) or (yHMPu5000034635_Nadsonia_fulvescens@Seq_896 and yHMPu5000035268_Wickerhamomyces_hampshirensis@Seq_433 and COX3 and COX9 and yHAB134_Kazachstania_turicensis@Seq_5330 and COX4 and COX13 and COX6 and COX5A and RIC1 and COX8 and COX7) or (yHMPu5000034635_Nadsonia_fulvescens@Seq_896 and yHMPu5000035268_Wickerhamomyces_hampshirensis@Seq_433 and COX3 and COX9 and yHAB134_Kazachstania_turicensis@Seq_5330 and COX4 and COX13 and yHMPu5000034614_Saturnispora_silvae@Seq_1649 and COX5A and RIC1 and COX8 and COX7) or (yHMPu5000034635_Nadsonia_fulvescens@Seq_896 and yHMPu5000035268_Wickerhamomyces_hampshirensis@Seq_433 and COX3 and COX9 and yHAB134_Kazachstania_turicensis@Seq_5330 and COX4 and COX13 and yHMPu5000034631_Martiniozyma_abiesophila@Seq_6996 and COX5A and RIC1 and COX8 and COX7) or (yHMPu5000034635_Nadsonia_fulvescens@Seq_896 and yHMPu5000041678_Debaryomyces_prosopidis@Seq_2261 and COX3 and COX9 and CYC7 and COX4 and COX13 and COX6 and COX5A and RIC1 and COX8 and COX7) or (yHMPu5000034635_Nadsonia_fulvescens@Seq_896 and yHMPu5000041678_Debaryomyces_prosopidis@Seq_2261 and COX3 and COX9 and CYC7 and COX4 and COX13 and yHMPu5000034614_Saturnispora_silvae@Seq_1649 and COX5A and RIC1 and COX8 and COX7) or (yHMPu5000034635_Nadsonia_fulvescens@Seq_896 and yHMPu5000041678_Debaryomyces_prosopidis@Seq_2261 and COX3 and COX9 and CYC7 and COX4 and COX13 and yHMPu5000034631_Martiniozyma_abiesophila@Seq_6996 and COX5A and RIC1 and COX8 and COX7) or (yHMPu5000034635_Nadsonia_fulvescens@Seq_896 and yHMPu5000041678_Debaryomyces_prosopidis@Seq_2261 and COX3 and COX9 and COX23 and COX20 and COX18 and YCR087C-A and COX11 and COX19) or (yHMPu5000034635_Nadsonia_fulvescens@Seq_896 and yHMPu5000041678_Debaryomyces_prosopidis@Seq_2261 and COX3 and COX9 and COX23 and COX20 and COX18 and YCR087C-A and yHMPu5000034631_Martiniozyma_abiesophila@Seq_9324 and COX19) or (yHMPu5000034635_Nadsonia_fulvescens@Seq_896 and yHMPu5000041678_Debaryomyces_prosopidis@Seq_2261 and COX3 and COX9 and yHAB134_Kazachstania_turicensis@Seq_5330 and COX4 and COX13 and COX6 and COX5A and RIC1 and COX8 and COX7) or (yHMPu5000034635_Nadsonia_fulvescens@Seq_896 and yHMPu5000041678_Debaryomyces_prosopidis@Seq_2261 and COX3 and COX9 and yHAB134_Kazachstania_turicensis@Seq_5330 and COX4 and COX13 and yHMPu5000034614_Saturnispora_silvae@Seq_1649 and COX5A and RIC1 and COX8 and COX7) or (yHMPu5000034635_Nadsonia_fulvescens@Seq_896 and yHMPu5000041678_Debaryomyces_prosopidis@Seq_2261 and COX3 and COX9 and yHAB134_Kazachstania_turicensis@Seq_5330 and COX4 and COX13 and yHMPu5000034631_Martiniozyma_abiesophila@Seq_6996 and COX5A and RIC1 and COX8 and COX7) or (yHMPu5000034635_Nadsonia_fulvescens@Seq_953 and COX2 and COX3 and COX9 and CYC7 and COX4 and COX13 and COX6 and COX5A and RIC1 and COX8 and COX7) or (yHMPu5000034635_Nadsonia_fulvescens@Seq_953 and COX2 and COX3 and COX9 and CYC7 and COX4 and COX13 and yHMPu5000034614_Saturnispora_silvae@Seq_1649 and COX5A and RIC1 and COX8 and COX7) or (yHMPu5000034635_Nadsonia_fulvescens@Seq_953 and COX2 and COX3 and COX9 and CYC7 and COX4 and COX13 and yHMPu5000034631_Martiniozyma_abiesophila@Seq_6996 and COX5A and RIC1 and COX8 and COX7) or (yHMPu5000034635_Nadsonia_fulvescens@Seq_953 and COX2 and COX3 and COX9 and COX23 and COX20 and COX18 and YCR087C-A and COX11 and COX19) or (yHMPu5000034635_Nadsonia_fulvescens@Seq_953 and COX2 and COX3 and COX9 and COX23 and COX20 and COX18 and YCR087C-A and yHMPu5000034631_Martiniozyma_abiesophila@Seq_9324 and COX19) or (yHMPu5000034635_Nadsonia_fulvescens@Seq_953 and COX2 and COX3 and COX9 and yHAB134_Kazachstania_turicensis@Seq_5330 and COX4 and COX13 and COX6 and COX5A and RIC1 and COX8 and COX7) or (yHMPu5000034635_Nadsonia_fulvescens@Seq_953 and COX2 and COX3 and COX9 and yHAB134_Kazachstania_turicensis@Seq_5330 and COX4 and COX13 and yHMPu5000034614_Saturnispora_silvae@Seq_1649 and COX5A and RIC1 and COX8 and COX7) or (yHMPu5000034635_Nadsonia_fulvescens@Seq_953 and COX2 and COX3 and COX9 and yHAB134_Kazachstania_turicensis@Seq_5330 and COX4 and COX13 and yHMPu5000034631_Martiniozyma_abiesophila@Seq_6996 and COX5A and RIC1 and COX8 and COX7) or (yHMPu5000034635_Nadsonia_fulvescens@Seq_953 and Spathaspora_girioi@Seq_4891 and COX3 and COX9 and CYC7 and COX4 and COX13 and COX6 and COX5A and RIC1 and COX8 and COX7) or (yHMPu5000034635_Nadsonia_fulvescens@Seq_953 and Spathaspora_girioi@Seq_4891 and COX3 and COX9 and CYC7 and COX4 and COX13 and yHMPu5000034614_Saturnispora_silvae@Seq_1649 and COX5A and RIC1 and COX8 and COX7) or (yHMPu5000034635_Nadsonia_fulvescens@Seq_953 and Spathaspora_girioi@Seq_4891 and COX3 and COX9 and CYC7 and COX4 and COX13 and yHMPu5000034631_Martiniozyma_abiesophila@Seq_6996 and COX5A and RIC1 and COX8 and COX7) or (yHMPu5000034635_Nadsonia_fulvescens@Seq_953 and Spathaspora_girioi@Seq_4891 and COX3 and COX9 and COX23 and COX20 and COX18 and YCR087C-A and COX11 and COX19) or (yHMPu5000034635_Nadsonia_fulvescens@Seq_953 and Spathaspora_girioi@Seq_4891 and COX3 and COX9 and COX23 and COX20 and COX18 and YCR087C-A and yHMPu5000034631_Martiniozyma_abiesophila@Seq_9324 and COX19) or (yHMPu5000034635_Nadsonia_fulvescens@Seq_953 and Spathaspora_girioi@Seq_4891 and COX3 and COX9 and yHAB134_Kazachstania_turicensis@Seq_5330 and COX4 and COX13 and COX6 and COX5A and RIC1 and COX8 and COX7) or (yHMPu5000034635_Nadsonia_fulvescens@Seq_953 and Spathaspora_girioi@Seq_4891 and COX3 and COX9 and yHAB134_Kazachstania_turicensis@Seq_5330 and COX4 and COX13 and yHMPu5000034614_Saturnispora_silvae@Seq_1649 and COX5A and RIC1 and COX8 and COX7) or (yHMPu5000034635_Nadsonia_fulvescens@Seq_953 and Spathaspora_girioi@Seq_4891 and COX3 and COX9 and yHAB134_Kazachstania_turicensis@Seq_5330 and COX4 and COX13 and yHMPu5000034631_Martiniozyma_abiesophila@Seq_6996 and COX5A and RIC1 and COX8 and COX7) or (yHMPu5000034635_Nadsonia_fulvescens@Seq_953 and Spathaspora_girioi@Seq_5060 and COX3 and COX9 and CYC7 and COX4 and COX13 and COX6 and COX5A and RIC1 and COX8 and COX7) or (yHMPu5000034635_Nadsonia_fulvescens@Seq_953 and Spathaspora_girioi@Seq_5060 and COX3 and COX9 and CYC7 and COX4 and COX13 and yHMPu5000034614_Saturnispora_silvae@Seq_1649 and COX5A and RIC1 and COX8 and COX7) or (yHMPu5000034635_Nadsonia_fulvescens@Seq_953 and Spathaspora_girioi@Seq_5060 and COX3 and COX9 and CYC7 and COX4 and COX13 and yHMPu5000034631_Martiniozyma_abiesophila@Seq_6996 and COX5A and RIC1 and COX8 and COX7) or (yHMPu5000034635_Nadsonia_fulvescens@Seq_953 and Spathaspora_girioi@Seq_5060 and COX3 and COX9 and COX23 and COX20 and COX18 and YCR087C-A and COX11 and COX19) or (yHMPu5000034635_Nadsonia_fulvescens@Seq_953 and Spathaspora_girioi@Seq_5060 and COX3 and COX9 and COX23 and COX20 and COX18 and YCR087C-A and yHMPu5000034631_Martiniozyma_abiesophila@Seq_9324 and COX19) or (yHMPu5000034635_Nadsonia_fulvescens@Seq_953 and Spathaspora_girioi@Seq_5060 and COX3 and COX9 and yHAB134_Kazachstania_turicensis@Seq_5330 and COX4 and COX13 and COX6 and COX5A and RIC1 and COX8 and COX7) or (yHMPu5000034635_Nadsonia_fulvescens@Seq_953 and Spathaspora_girioi@Seq_5060 and COX3 and COX9 and yHAB134_Kazachstania_turicensis@Seq_5330 and COX4 and COX13 and yHMPu5000034614_Saturnispora_silvae@Seq_1649 and COX5A and RIC1 and COX8 and COX7) or (yHMPu5000034635_Nadsonia_fulvescens@Seq_953 and Spathaspora_girioi@Seq_5060 and COX3 and COX9 and yHAB134_Kazachstania_turicensis@Seq_5330 and COX4 and COX13 and yHMPu5000034631_Martiniozyma_abiesophila@Seq_6996 and COX5A and RIC1 and COX8 and COX7) or (yHMPu5000034635_Nadsonia_fulvescens@Seq_953 and yHMPu5000034635_Nadsonia_fulvescens@Seq_4348 and COX3 and COX9 and CYC7 and COX4 and COX13 and COX6 and COX5A and RIC1 and COX8 and COX7) or (yHMPu5000034635_Nadsonia_fulvescens@Seq_953 and yHMPu5000034635_Nadsonia_fulvescens@Seq_4348 and COX3 and COX9 and CYC7 and COX4 and COX13 and yHMPu5000034614_Saturnispora_silvae@Seq_1649 and COX5A and RIC1 and COX8 and COX7) or (yHMPu5000034635_Nadsonia_fulvescens@Seq_953 and yHMPu5000034635_Nadsonia_fulvescens@Seq_4348 and COX3 and COX9 and CYC7 and COX4 and COX13 and yHMPu5000034631_Martiniozyma_abiesophila@Seq_6996 and COX5A and RIC1 and COX8 and COX7) or (yHMPu5000034635_Nadsonia_fulvescens@Seq_953 and yHMPu5000034635_Nadsonia_fulvescens@Seq_4348 and COX3 and COX9 and COX23 and COX20 and COX18 and YCR087C-A and COX11 and COX19) or (yHMPu5000034635_Nadsonia_fulvescens@Seq_953 and yHMPu5000034635_Nadsonia_fulvescens@Seq_4348 and COX3 and COX9 and COX23 and COX20 and COX18 and YCR087C-A and yHMPu5000034631_Martiniozyma_abiesophila@Seq_9324 and COX19) or (yHMPu5000034635_Nadsonia_fulvescens@Seq_953 and yHMPu5000034635_Nadsonia_fulvescens@Seq_4348 and COX3 and COX9 and yHAB134_Kazachstania_turicensis@Seq_5330 and COX4 and COX13 and COX6 and COX5A and RIC1 and COX8 and COX7) or (yHMPu5000034635_Nadsonia_fulvescens@Seq_953 and yHMPu5000034635_Nadsonia_fulvescens@Seq_4348 and COX3 and COX9 and yHAB134_Kazachstania_turicensis@Seq_5330 and COX4 and COX13 and yHMPu5000034614_Saturnispora_silvae@Seq_1649 and COX5A and RIC1 and COX8 and COX7) or (yHMPu5000034635_Nadsonia_fulvescens@Seq_953 and yHMPu5000034635_Nadsonia_fulvescens@Seq_4348 and COX3 and COX9 and yHAB134_Kazachstania_turicensis@Seq_5330 and COX4 and COX13 and yHMPu5000034631_Martiniozyma_abiesophila@Seq_6996 and COX5A and RIC1 and COX8 and COX7) or (yHMPu5000034635_Nadsonia_fulvescens@Seq_953 and yHMPu5000034635_Nadsonia_fulvescens@Seq_5468 and COX3 and COX9 and CYC7 and COX4 and COX13 and COX6 and COX5A and RIC1 and COX8 and COX7) or (yHMPu5000034635_Nadsonia_fulvescens@Seq_953 and yHMPu5000034635_Nadsonia_fulvescens@Seq_5468 and COX3 and COX9 and CYC7 and COX4 and COX13 and yHMPu5000034614_Saturnispora_silvae@Seq_1649 and COX5A and RIC1 and COX8 and COX7) or (yHMPu5000034635_Nadsonia_fulvescens@Seq_953 and yHMPu5000034635_Nadsonia_fulvescens@Seq_5468 and COX3 and COX9 and CYC7 and COX4 and COX13 and yHMPu5000034631_Martiniozyma_abiesophila@Seq_6996 and COX5A and RIC1 and COX8 and COX7) or (yHMPu5000034635_Nadsonia_fulvescens@Seq_953 and yHMPu5000034635_Nadsonia_fulvescens@Seq_5468 and COX3 and COX9 and COX23 and COX20 and COX18 and YCR087C-A and COX11 and COX19) or (yHMPu5000034635_Nadsonia_fulvescens@Seq_953 and yHMPu5000034635_Nadsonia_fulvescens@Seq_5468 and COX3 and COX9 and COX23 and COX20 and COX18 and YCR087C-A and yHMPu5000034631_Martiniozyma_abiesophila@Seq_9324 and COX19) or (yHMPu5000034635_Nadsonia_fulvescens@Seq_953 and yHMPu5000034635_Nadsonia_fulvescens@Seq_5468 and COX3 and COX9 and